4 hydroxyphenylacetate catabolism in Rappaport israeli B08008
Subsystem of EMBL GEMs Rappaport israeli B08008, a genome-scale metabolic model of Rappaport israeli B08008. It holds 6 reactions and 3 genes.
The model file names no subsystems; reactions are grouped by the subsystem or pathway that their identifiers have in BiGG, VMH, KEGG or MetaCyc, so a group may be only a fragment of its pathway.

1. 4 hydroxyphenylacetate 3 monooxygenase nadh (HPA3MO), EC 1.14.14.9
   H+ + Nicotinamide adenine dinucleotide - reduced + O2 + 4-Hydroxyphenylacetate => H2O + Nicotinamide adenine dinucleotide + 3-4-Dihydroxyphenylacetate  (cytosol)
   Genes: WP_072282001.1

2. 3 4 dihydroxyphenylacetate 2 3 dioxygenase (DHPDO), EC 1.13.11.15
   O2 + 3-4-Dihydroxyphenylacetate => H+ + 2-Hydroxy-5-carboxymethylmuconate-Semialdehyde  (cytosol)
   Genes: WP_072281129.1

3. 4 carboxy 2 hydroxymuconate 6 semialdehyde dehydrogenase (CMCMSAD), EC 1.2.1.60
   H2O + Nicotinamide adenine dinucleotide + 2-Hydroxy-5-carboxymethylmuconate-Semialdehyde => 2 H+ + Nicotinamide adenine dinucleotide - reduced + 5-Carboxymethyl-2-hydroxymuconate  (cytosol)

4. 5 carboxy 2 oxohept 3 enedioate decarboxylation (OPTCCL)
   H+ + 5-Carboxy-2-oxohept-3-enedioate => CO2 + 2-Hydroxyhepta-2-4-dienedioate  (cytosol)
   Genes: WP_072281278.1

5. 2hh24dd hydratase (2HH24DDH)
   H2O + 2-Hydroxyhepta-2-4-dienedioate => 4-Hydroxy-2-ketopimelate  (cytosol)

6. 4h2kpi Lyase (4H2KPILY), EC 4.1.2.52
   4-Hydroxy-2-ketopimelate => Pyruvate + Succinic semialdehyde  (cytosol)